Organism: Claviceps purpurea 20.1. Proteins placed by automatic annotation (unreviewed entries).

Member: sphingolipid 4-desaturase (EC 1.14.19.17). Genes: CPUR_06246 (M1W334)
  an N-acylsphinganine + 2 Fe(II)-[cytochrome b5] + O2 + 2 H(+) = an N-acylsphing-4-enine + 2 Fe(III)-[cytochrome b5] + 2 H2O [RHEA:46544]
Other members. Genes: CPUR_02793 (M1VV89), CPUR_00677 (M1W1Z8)

Pathway: sphingolipid metabolism (lipid metabolism) in Claviceps purpurea 20.1.
